Pathway: Phosphotransferase system (PTS) - Herminiimonas arsenicoxydans
KEGG pathway har02060
Organism: Herminiimonas arsenicoxydans (Prokaryotes > Bacteria > Betaproteobacteria > Herminiimonas)
Derived from the reference map by orthology, which does not show that the pathway is active here.
Class: Environmental Information Processing > Membrane transport

[Interactions and regulation (reference wiring, genes placed by orthology)]
ptsI activates phbH by phosphorylation.
phbH activates HEAR0147 [manXa] by phosphorylation.
HEAR0147 [manXa] is linked to D-Mannose 6-phosphate (relation type not given).
D-Mannose is linked to HEAR0147 [manXa] (relation type not given).
Nitrogen is linked to HEAR2883 [ptsN] (relation type not given).

[Genes]
ptsI (HEAR0149): Phosphoenolpyruvate-protein phosphotransferase (Phosphotransferase system, enzyme I) (Protein I) [K08483; EC 2.7.3.9]
phbH (HEAR0148): Phosphocarrier protein HPr (Histidine-containing protein) (Protein H) [K02784]
HEAR0147: putative Phosphotransferase, mannose/fructose-specific component IIA family protein [K02793; EC 2.7.1.191]
HEAR2883: putative PTS IIA-like nitrogen-regulatory protein PtsN [K02806; EC 2.7.1.-]
